One subsystem of EMBL GEMs Alysiella crassa DSM 2578, a genome-scale metabolic model of Alysiella crassa DSM 2578: 18 reactions and 16 genes.
The model file names no subsystems; reactions are grouped by the subsystem or pathway that their identifiers have in BiGG, VMH, KEGG or MetaCyc, so a group may be only a fragment of its pathway.

- Formate [cytosol] + 3 H+ [cytosol] + Ubiquinone-8 [cytosol] -> CO2 [cytosol] + Ubiquinol-8 [cytosol] + 2 H+ [extracellular space]. Formate dehydrogenase (quinone-8: 2 protons) (EC 1.2.2.1), encoded by WP_034292822.1 and WP_034292824.1 and WP_084693539.1.
- 2 H+ [cytosol] + Ubiquinone-8 [cytosol] + Formate [periplasm] -> Ubiquinol-8 [cytosol] + CO2 [periplasm] + H+ [periplasm]. Formate dehydrogenase (quinone-8) (periplasm), encoded by (WP_034292822.1 and WP_034292824.1) or (WP_034292822.1 and WP_084693539.1) or (WP_034292822.1 and WP_034292824.1 and WP_084693539.1).
- 2 H+ [cytosol] + Ubiquinone-8 [cytosol] + Formate [periplasm] -> CO2 [cytosol] + Ubiquinol-8 [cytosol] + H+ [periplasm]. Formate dehydrogenase (quinone-8) (periplasm) (EC 1.2.2.1), encoded by WP_034292822.1 and WP_034292824.1 and WP_084693539.1.
- D-Lactate + Ubiquinone-8 -> Pyruvate + Ubiquinol-8 in the cytosol. D-lactate dehydrogenase, encoded by WP_034293539.1.
- L-Lactate + Ubiquinone-8 -> Pyruvate + Ubiquinol-8 in the cytosol. L-Lactate dehydrogenase (ubiquinone) (EC 1.1.2.3), encoded by WP_034291042.1 or (WP_034295162.1 and WP_034295168.1 and WP_034295170.1).
- H+ + NADH + Ubiquinone-8 -> NAD+ + Ubiquinol-8 in the cytosol. NADH dehydrogenase (ubiquinone-8 ), encoded by WP_034294894.1.
- 2 H+ [cytosol] + Nitrate [cytosol] + Ubiquinol-8 [cytosol] -> H2O [cytosol] + Nitrite [cytosol] + Ubiquinone-8 [cytosol] + 2 H+ [extracellular space]. Nitrate reductase (Ubiquinol-8), encoded by WP_034290685.1 and WP_034290688.1 and WP_034290691.1 and WP_034290694.1.
- 2 H+ [cytosol] + Nitrate [cytosol] + Ubiquinol-8 [cytosol] -> H2O [cytosol] + Nitrite [cytosol] + Ubiquinone-8 [cytosol] + 2 H+ [periplasm]. Nitrate reductase (Ubiquinol-8) (periplasm), encoded by WP_034290685.1 and WP_034290688.1 and WP_034290691.1 and WP_034290694.1.
- H+ + NADPH + Oxidized thioredoxin -> NADP+ + Reduced thioredoxin in the cytosol. Thioredoxin reductase (NADPH) (EC 1.8.1.9), encoded by WP_034293648.1 or (WP_034293366.1 and WP_034293648.1) or (WP_034293648.1 and WP_034294148.1).
- 2-Demethylmenaquinol 8 [cytosol] + Dimethyl sulfoxide [extracellular space] -> 2-Demethylmenaquinone 8 [cytosol] + Dimethyl sulfide [extracellular space] + H2O [extracellular space]. Dimethyl sulfoxide reductase (Demethylmenaquinol 8), no gene assigned.
- 2-Demethylmenaquinone 8 + H+ + NADH -> 2-Demethylmenaquinol 8 + NAD+ in the cytosol. NADH dehydrogenase (demethylmenaquinone-8 & 0 protons), encoded by WP_034294894.1.
- Formate [cytosol] + 3 H+ [cytosol] + Menaquinone 8 [cytosol] -> CO2 [cytosol] + Menaquinol 8 [cytosol] + 2 H+ [extracellular space]. Formate Dehydrogenase (menaquinone-8: 2 protons) (EC 1.2.2.1), encoded by WP_034292822.1 and WP_034292824.1 and WP_084693539.1.
- 2 H+ [cytosol] + Menaquinol 8 [cytosol] + Nitrate [cytosol] -> H2O [cytosol] + Menaquinone 8 [cytosol] + Nitrite [cytosol] + 2 H+ [extracellular space]. Nitrate reductase (Menaquinol-8), encoded by WP_034290685.1 and WP_034290688.1 and WP_034290691.1 and WP_034290694.1.
- 2 H+ [cytosol] + Menaquinone 8 [cytosol] + Formate [periplasm] -> Menaquinol 8 [cytosol] + CO2 [periplasm] + H+ [periplasm]. Formate Dehydrogenase (menaquinone-8) (periplasm), encoded by (WP_034292822.1 and WP_034292824.1) or (WP_034292822.1 and WP_034292824.1 and WP_084693539.1).
- 2 H+ [cytosol] + Menaquinol 8 [cytosol] + Nitrate [cytosol] -> H2O [cytosol] + Menaquinone 8 [cytosol] + Nitrite [cytosol] + 2 H+ [periplasm]. Nitrate reductase (Menaquinol-8) (periplasm), encoded by WP_034290685.1 and WP_034290688.1 and WP_034290691.1 and WP_034290694.1.
- 2 H+ [cytosol] + Menaquinone 8 [cytosol] + Formate [periplasm] -> CO2 [cytosol] + Menaquinol 8 [cytosol] + H+ [periplasm]. Formate Dehydrogenase (menaquinone-8) (periplasm) (EC 1.2.2.1), encoded by WP_034292822.1 and WP_034292824.1 and WP_084693539.1.
- L-Lactate + Menaquinone 8 -> Menaquinol 8 + Pyruvate in the cytosol. L-Lactate dehydrogenase (menaquinone) (EC 1.1.2.3), encoded by WP_034291042.1 or (WP_034295162.1 and WP_034295168.1 and WP_034295170.1).
- H+ + Menaquinone 8 + NADH -> Menaquinol 8 + NAD+ in the cytosol. NADH dehydrogenase (menaquinone-8 & 0 protons), encoded by WP_034294894.1.

Genes: WP_034292822.1, WP_034292824.1, WP_084693539.1, WP_034293539.1, WP_034291042.1, WP_034295162.1, WP_034295168.1, WP_034295170.1, WP_034294894.1, WP_034290685.1, WP_034290688.1, WP_034290691.1, WP_034290694.1, WP_034293648.1, WP_034293366.1, WP_034294148.1

Subsystem: Oxidative Phosphorylation